Pathway: Cysteine and methionine metabolism - Acidilobus sp. 7A
KEGG pathway acia00270
Organism: Acidilobus sp. 7A (Prokaryotes > Archaea > Thermoproteota > Acidilobus)
Genes are placed on KEGG's reference pathway by orthology. The organism may not use every step.
Class: Metabolism > Amino acid metabolism

Cysteine and methionine are sulfur-containing amino acids. Cysteine is synthesized from serine through different pathways in different organism groups. In bacteria and plants, cysteine is converted from serine (via acetylserine) by transfer of hydrogen sulfide. In animals, methionine-derived homocysteine is used as sulfur source and its condensation product with serine (cystathionine) is converted to cysteine. Cysteine is metabolized to pyruvate in multiple routes. Methionine is an essential amino acid, which animals cannot synthesize. In bacteria and plants, methionine is synthesized from aspartate. S-Adenosylmethionine (SAM), synthesized from methionine and ATP, is a methyl group donor in many important transfer reactions including DNA methylation for regulation of gene expression. SAM may also be used to regenerate methionine in the methionine salvage pathway.

[Methionine degradation (module M00035, complete in this genome)]
1) L-Methionine => S-Adenosyl-L-methionine. Orthophosphate + Diphosphate + S-Adenosyl-L-methionine <=> ATP + L-Methionine + H2O (R00177, EC 2.5.1.6). Catalysed by S-adenosylmethionine synthetase: SE86_06960.
2) S-Adenosyl-L-methionine => S-Adenosyl-L-homocysteine. S-Adenosyl-L-methionine + DNA cytosine <=> S-Adenosyl-L-homocysteine + 5-Methylcytosine in DNA (R04858, EC 2.1.1.37). Catalysed by DNA (cytosine-5)-methyltransferase 1: SE86_02270.
3) S-Adenosyl-L-homocysteine => L-Homocysteine. S-Adenosyl-L-homocysteine + H2O <=> Adenosine + L-Homocysteine (R00192, EC 3.13.2.1). Catalysed by adenosylhomocysteinase: SE86_05630.
4) L-Serine + L-Homocysteine => L-Cystathionine. L-Serine + L-Homocysteine <=> L-Cystathionine + H2O (R01290, EC 4.2.1.22). Catalysed by cysteine synthase / O-phosphoserine sulfhydrylase / cystathionine beta-synthase: SE86_05800.

[Further reactions]
* S-Adenosyl-L-methionine => S-Adenosylmethioninamine. S-Adenosyl-L-methionine + H+ <=> S-Adenosylmethioninamine + CO2 (R00178, EC 4.1.1.50). Catalysed by S-adenosylmethionine decarboxylase: SE86_06075.
* S-Adenosylmethioninamine => 5'-Methylthioadenosine. S-Adenosylmethioninamine + Putrescine <=> 5'-Methylthioadenosine + Spermidine (R01920, EC 2.5.1.16). Catalysed by spermidine synthase: SE86_07520.
* 5'-Methylthioadenosine => S-Methyl-5-thio-D-ribose 1-phosphate. 5'-Methylthioadenosine + Orthophosphate <=> Adenine + S-Methyl-5-thio-D-ribose 1-phosphate (R01402, EC 2.4.2.28). Catalysed by 5'-methylthioadenosine phosphorylase: SE86_02505, SE86_06120.
* S-Methyl-5-thio-D-ribose 1-phosphate <=> S-Methyl-5-thio-D-ribulose 1-phosphate (R04420, EC 5.3.1.23). Catalysed by methylthioribose-1-phosphate isomerase: SE86_05710.
* L-Homocysteine => L-Methionine. 5-Methyltetrahydropteroyltri-L-glutamate + L-Homocysteine <=> Tetrahydropteroyltri-L-glutamate + L-Methionine (R04405, EC 2.1.1.14). Catalysed by 5-methyltetrahydropteroyltriglutamate--homocysteine methyltransferase: SE86_02410, SE86_02415.
* O-Acetyl-L-serine + Hydrogen sulfide => L-Cysteine. O-Acetyl-L-serine + Hydrogen sulfide <=> L-Cysteine + Acetate (R00897, EC 2.5.1.47, 2.5.1.65). Catalysed by cysteine synthase / O-phosphoserine sulfhydrylase / cystathionine beta-synthase: SE86_05800.
* 3-Sulfino-L-alanine => 3-Sulfinylpyruvate. 3-Sulfino-L-alanine + 2-Oxoglutarate <=> 3-Sulfinylpyruvate + L-Glutamate (R02619, EC 2.6.1.1). Catalysed by aspartate aminotransferase: SE86_03705, SE86_05655.
* L-Cysteine <=> Mercaptopyruvate. L-Cysteine + 2-Oxoglutarate <=> Mercaptopyruvate + Glutamate (R00896, EC 2.6.1.1). Catalysed by aspartate aminotransferase: SE86_03705, SE86_05655.
* L-Cysteate <=> 3-Sulfopyruvate. L-Cysteate + 2-Oxoglutarate <=> 3-Sulfopyruvate + L-Glutamate (R02433, EC 2.6.1.1). Catalysed by aspartate aminotransferase: SE86_03705, SE86_05655.
* O-Phospho-L-serine => L-Cysteine. O-Phospho-L-serine + Hydrogen sulfide <=> L-Cysteine + Orthophosphate (R07274, EC 2.5.1.47, 2.5.1.65). Catalysed by cysteine synthase / O-phosphoserine sulfhydrylase / cystathionine beta-synthase: SE86_05800.
* (2R)-3-Sulfolactate <=> 3-Sulfopyruvate. (2R)-3-Sulfolactate + NAD+ <=> 3-Sulfopyruvate + NADH + H+ (R07136, EC 1.1.1.37). Catalysed by malate dehydrogenase: SE86_02240.

[Compounds on the reference map, across all species]
S-Adenosyl-L-methionine; S-Adenosyl-L-homocysteine; Pyruvate; L-Alanine; L-Aspartate; Glutathione; Sulfate; L-Serine; L-Methionine; Sulfite; L-Cysteine; 2-Oxobutanoate; L-Homocysteine; 5'-Methylthioadenosine; 3-Phospho-D-glycerate; L-Homoserine; Hydrogen sulfide; Methanethiol; L-Aspartate 4-semialdehyde; L-Cystine; L-Cysteate; 3-Sulfino-L-alanine; D-Cysteine; Mercaptopyruvate; O-Acetyl-L-serine; O-Phospho-L-serine; O-Acetyl-L-homoserine; O-Phospho-L-homoserine; O-Succinyl-L-homoserine; S-Adenosylmethioninamine; 4-Methylthio-2-oxobutanoic acid; 1-Aminocyclopropane-1-carboxylate; L-Homocystine; Thiocysteine; Dehydroalanine; L-Cystathionine; (S)-2-Aminobutanoate; L-Methionine S-oxide; 4-Phospho-L-aspartate; 5-Methylthio-D-ribose; N-Formylmethionine; 3-Phosphonooxypyruvate; S-Inosyl-L-homocysteine; S-Ribosyl-L-homocysteine; S-Methyl-5-thio-D-ribose 1-phosphate; S-Methyl-5-thio-D-ribulose 1-phosphate; Nicotianamine; Aminoacyl-L-methionine; S-Glutathionyl-L-cysteine; 3-Sulfinylpyruvate; 3-Sulfopyruvate; 3-Mercaptolactate; S-Sulfo-L-cysteine; Ethylene; 3-(Methylthio)propanoate; Sulfur dioxide; 1-Deoxy-D-xylulose 5-phosphate; HSO3-; (S)-3-Sulfolactate; (2R)-3-Sulfolactate; 1,2-Dihydroxy-5-(methylthio)pent-1-en-3-one; 2,3-Diketo-5-methylthiopentyl-1-phosphate; 2-Hydroxy-3-keto-5-methylthiopentenyl-1-phosphate; N-Acyl-L-homoserine lactone; 5'-S-Methyl-5'-thioinosine; gamma-L-Glutamyl-L-2-aminobutyrate; Ophthalmate; S-Methyl-1-thio-D-xylulose 5-phosphate

[Modules complete in this genome]
* Methionine degradation (M00035)

[Related pathways]
* Glycolysis / Gluconeogenesis; Alanine, aspartate and glutamate metabolism; Glycine, serine and threonine metabolism; Valine, leucine and isoleucine biosynthesis; Glutathione metabolism; Pyruvate metabolism; Propanoate metabolism; Pantothenate and CoA biosynthesis; Terpenoid backbone biosynthesis; Sulfur metabolism
